Organism: Actinokineospora iranica. Proteins placed by automatic annotation (unreviewed entries).

Sub-pathway: L-homocysteine from S-adenosyl-L-homocysteine
Step 1 of 1: adenosylhomocysteinase (EC 3.13.2.1). Genes: ahcY (SAMN05216174_108242, A0A1G6SZH7)
  S-adenosyl-L-homocysteine + H2O = L-homocysteine + adenosine [RHEA:21708]

Pathway: L-homocysteine biosynthesis (amino-acid biosynthesis) in Actinokineospora iranica.
